Lysine biosynthesis - Novosphingobium decolorationis
KEGG pathway ndr00300
Organism: Novosphingobium decolorationis (Prokaryotes > Bacteria > Alphaproteobacteria > Novosphingobium)
Derived from the reference map by orthology, which does not show that the pathway is active here.
Only part of this genome's gene assignments is listed here.
Class: Metabolism > Amino acid metabolism

[Lysine biosynthesis, succinyl-DAP pathway, aspartate => lysine (module M00016, complete in this genome)]
(1) L-Aspartate => 4-Phospho-L-aspartate. ATP + L-Aspartate <=> ADP + 4-Phospho-L-aspartate (R00480, EC 2.7.2.4). Catalysed by aspartate kinase: HT578_18635.
(2) 4-Phospho-L-aspartate => L-Aspartate 4-semialdehyde. L-Aspartate 4-semialdehyde + Orthophosphate + NADP+ <=> 4-Phospho-L-aspartate + NADPH + H+ (R02291, EC 1.2.1.11). Catalysed by aspartate-semialdehyde dehydrogenase: HT578_20530.
(3) L-Aspartate 4-semialdehyde => (2S,4S)-4-Hydroxy-2,3,4,5-tetrahydrodipicolinate. L-Aspartate 4-semialdehyde + Pyruvate <=> (2S,4S)-4-Hydroxy-2,3,4,5-tetrahydrodipicolinate + H2O (R10147, EC 4.3.3.7). Catalysed by 4-hydroxy-tetrahydrodipicolinate synthase: HT578_04495.
(4) (2S,4S)-4-Hydroxy-2,3,4,5-tetrahydrodipicolinate => 2,3,4,5-Tetrahydrodipicolinate. 2,3,4,5-Tetrahydrodipicolinate + NAD+ + H2O <=> (2S,4S)-4-Hydroxy-2,3,4,5-tetrahydrodipicolinate + NADH + H+ (R04198, EC 1.17.1.8). Catalysed by 4-hydroxy-tetrahydrodipicolinate reductase: HT578_18460. Alternatively: 2,3,4,5-Tetrahydrodipicolinate + NADP+ + H2O <=> (2S,4S)-4-Hydroxy-2,3,4,5-tetrahydrodipicolinate + NADPH + H+ (R04199, EC 1.17.1.8). Catalysed by 4-hydroxy-tetrahydrodipicolinate reductase: HT578_18460.
(5) 2,3,4,5-Tetrahydrodipicolinate => N-Succinyl-2-L-amino-6-oxoheptanedioate. Succinyl-CoA + 2,3,4,5-Tetrahydrodipicolinate + H2O <=> CoA + N-Succinyl-2-L-amino-6-oxoheptanedioate (R04365, EC 2.3.1.117). Catalysed by 2,3,4,5-tetrahydropyridine-2,6-dicarboxylate N-succinyltransferase: dapD (HT578_08110).
(6) N-Succinyl-2-L-amino-6-oxoheptanedioate <=> N-Succinyl-LL-2,6-diaminoheptanedioate. N-Succinyl-LL-2,6-diaminoheptanedioate + 2-Oxoglutarate <=> N-Succinyl-2-L-amino-6-oxoheptanedioate + L-Glutamate (R04475, EC 2.6.1.17). Catalysed by acetylornithine/N-succinyldiaminopimelate aminotransferase: HT578_15630.
(7) N-Succinyl-LL-2,6-diaminoheptanedioate => LL-2,6-Diaminoheptanedioate. N-Succinyl-LL-2,6-diaminoheptanedioate + H2O <=> Succinate + LL-2,6-Diaminoheptanedioate (R02734, EC 3.5.1.18). Catalysed by succinyl-diaminopimelate desuccinylase: dapE (HT578_18430).
(8) LL-2,6-Diaminoheptanedioate <=> meso-2,6-Diaminoheptanedioate (R02735, EC 5.1.1.7). Catalysed by diaminopimelate epimerase: HT578_00135.
(9) meso-2,6-Diaminoheptanedioate => L-Lysine. meso-2,6-Diaminoheptanedioate <=> L-Lysine + CO2 (R00451, EC 4.1.1.20). Catalysed by diaminopimelate decarboxylase: HT578_00730, lysA (HT578_11880).

[Further reactions]
meso-2,6-Diaminoheptanedioate => UDP-N-acetylmuramoyl-L-alanyl-gamma-D-glutamyl-meso-2,6-diaminopimelate. ATP + UDP-N-acetylmuramoyl-L-alanyl-D-glutamate + meso-2,6-Diaminoheptanedioate <=> ADP + Orthophosphate + UDP-N-acetylmuramoyl-L-alanyl-gamma-D-glutamyl-meso-2,6-diaminopimelate (R02788, EC 6.3.2.13). Catalysed by UDP-N-acetylmuramoyl-L-alanyl-D-glutamate--2,6-diaminopimelate ligase: HT578_18960.
UDP-N-acetylmuramoyl-L-alanyl-gamma-D-glutamyl-meso-2,6-diaminopimelate => UDP-N-acetylmuramoyl-L-alanyl-D-glutamyl-6-carboxy-L-lysyl-D-alanyl-D-alanine. ATP + UDP-N-acetylmuramoyl-L-alanyl-gamma-D-glutamyl-meso-2,6-diaminopimelate + D-Alanyl-D-alanine <=> ADP + Orthophosphate + UDP-N-acetylmuramoyl-L-alanyl-D-glutamyl-6-carboxy-L-lysyl-D-alanyl-D-alanine (R04617, EC 6.3.2.10). Catalysed by UDP-N-acetylmuramoyl-tripeptide--D-alanyl-D-alanine ligase: HT578_18965.
L-Homoserine <=> L-Aspartate 4-semialdehyde. L-Homoserine + NAD+ <=> L-Aspartate 4-semialdehyde + NADH + H+ (R01773, EC 1.1.1.3). Catalysed by homoserine dehydrogenase: HT578_06965, HT578_15515.
L-Homoserine <=> L-Aspartate 4-semialdehyde. L-Homoserine + NADP+ <=> L-Aspartate 4-semialdehyde + NADPH + H+ (R01775, EC 1.1.1.3). Catalysed by homoserine dehydrogenase: HT578_06965, HT578_15515.

[Modules complete in this genome]
Lysine biosynthesis, succinyl-DAP pathway, aspartate => lysine (M00016)
